UDP-alpha-D-glucuronate biosynthesis in Agromyces cerinus subsp. cerinus

Class: Nucleotide-sugar biosynthesis. Proteins placed by automatic annotation (unreviewed entries).

Sub-pathway: UDP-alpha-D-glucuronate from UDP-alpha-D-glucose
Step 1 of 1: UDP-glucose 6-dehydrogenase (EC 1.1.1.22). Genes: SAMN05443544_0106 (A0A1N6DEX1), SAMN05443544_0274 (A0A1N6DIM4)
  UDP-alpha-D-glucose + 2 NAD(+) + H2O = UDP-alpha-D-glucuronate + 2 NADH + 3 H(+) [RHEA:23596]
